EMBL GEMs Spirosoma endophyticum DSM 26130: genome-scale metabolic model of Spirosoma endophyticum DSM 26130
Built automatically with CarveMe from the RefSeq genome (Machado et al. 2018, PMID 30192979).

The model has 1850 reactions, 1315 metabolites and 828 genes. Metabolites by compartment: cytosol 919, periplasm 216, extracellular space 180.
The model file names no subsystems; reactions are grouped by the subsystem or pathway that their identifiers have in BiGG, VMH, KEGG or MetaCyc, so a group may be only a fragment of its pathway.

Subsystems (reactions, genes):
- Exchange and demand reactions: 179, 0
- Glycerophospholipid metabolism: 162, 23
- Transport, Inner Membrane: 133, 42
- Cofactor and Prosthetic Group Biosynthesis: 121, 107
- Cell Envelope Biosynthesis: 116, 54
- Alternate Carbon Metabolism: 110, 100
- Nucleotide Salvage Pathway: 92, 59
- Transport, Outer Membrane Porin: 78, 4
- Transport: 71, 36
- Lipopolysaccharide Biosynthesis / Recycling: 65, 33
- Membrane Lipid Metabolism: 49, 20
- Transport, extracellular: 42, 24
- Murein Recycling: 29, 16
- Arginine and proline metabolism: 29, 27
- Inorganic Ion Transport and Metabolism: 26, 19
- Purine and Pyrimidine Biosynthesis: 23, 22
- Glycolysis / Gluconeogenesis: 21, 26
- Methionine Metabolism: 19, 17
- Reactions with no subsystem: 19, 14
- Tyrosine, Tryptophan, and Phenylalanine Metabolism: 19, 27
- Valine, leucine, and isoleucine metabolism: 18, 17
- Transport, Outer Membrane: 18, 7
- Lysine metabolism: 16, 8
- Oxidative Phosphorylation: 14, 25
- Murein Biosynthesis: 13, 7
- Cysteine Metabolism: 13, 19
- Citric Acid Cycle: 12, 14
- Nitrogen metabolism: 12, 8
- Carbohydrates and related molecules: 12, 8
- Threonine and Lysine Metabolism: 12, 18
- Pentose phosphate pathway: 12, 18
- Pyruvate metabolism: 11, 12
- Amino acids and related molecules: 11, 7
- Histidine metabolism: 10, 9
- Membrane Metabolism: 10, 1
- Folate Metabolism: 9, 8
- Glycine and Serine Metabolism: 9, 11
- Mannan Metabolism: 9, 3
- Vitamins and Cofactor Biosynthesis: 8, 5
- 4 hydroxyphenylacetate catabolism: 7, 4
- Alanine and Aspartate Metabolism: 7, 14
- Phosphate and sulfur: 7, 1
- Tyrosine metabolism: 6, 4
- Lipids: 6, 6
- Amino Acid Metabolism: 6, 6
- Glutamate metabolism: 6, 7
- Fatty Acid Metabolism: 5, 1
- Valine, leucine and isoleucine degradation: 5, 2
- Glucan Metabolism: 5, 3
- PHAs Metabolism: 4, 1
- Aromatic Compound degradation: 4, 3
- Nucleotides and nucleic acids: 4, 5
- Lysine biosynthesis: 4, 4
- Sulfur metabolism: 4, 3
- Methylglyoxal Metabolism: 4, 6
- Other Amino Acid Metabolism: 4, 4
- Starch and sucrose metabolism: 4, 6
- Xylan Metabolism: 4, 4
- Anaplerotic Reactions: 4, 5
- NAD Metabolism: 4, 3
- Aromatic Acid Breakdown: 3, 2
- Fatty Acid Degradation: 3, 5
- Riboflavin metabolism: 3, 4
- Butanoate metabolism: 3, 3
- Nucleotide Metabolism: 3, 3
- TCA cycle: 3, 7
- Energy Metabolism: 3, 3
- Purine metabolism: 3, 2
- Pyrimidine metabolism: 3, 2
- Folate biosynthesis: 3, 4
- Pyrimidine catabolism: 3, 2
- Terpenoid backbone biosynthesis: 3, 2
- Fatty acid activation: 3, 1
- Membrane bioenergetics: 3, 1
- Central Metabolism: 3, 8
- Glycine, serine, alanine, and threonine metabolism: 3, 2
- Nucleotides: 2, 3
- Glycerolipid metabolism: 2, 4
- Redox Metabolism: 2, 3
- Alternate Carbon and Nitrogen source, Amines and Polyamines Metabolism: 2, 1
- Polyprenyl Metabolism: 2, 1
- Putative Transporters: 2, 1
- Galactose metabolism: 2, 1
- Glyoxylate and dicarboxylate metabolism: 2, 3
- Glutathione metabolism: 2, 2
- Propanoate metabolism: 2, 3
- Biomass and maintenance functions: 2, 3
- Gluconeogenesis: 2, 2
- Respiration: 2, 3
- Fructose and mannose metabolism: 2, 2
- Ubiquinone and other terpenoid-quinone biosynthesis: 1, 1
- Urea cycle and metabolism of amino groups: 1, 1
- Transport of unknown mechanism: 1, 0
- IMP Biosynthesis: 1, 2
- Starch metabolism: 1, 1
- Phenylalanine, tyrosine and tryptophan biosynthesis: 1, 2
- Transport, ABC system: 1, 0
- UTP/CTP de novo Synthesis: 1, 1
- Tetrahydrobiopterin: 1, 1
- Cellulose Metabolism: 1, 1
- Fatty acid synthesis: 1, 0
- Methane metabolism: 1, 2
- Photosynthesis: 1, 0
- Glycolysis: 1, 2
- Glycine, serine and threonine metabolism: 1, 0
- One carbon pool by folate: 1, 2
- Glyoxylate Metabolism: 1, 1
- Glycogen Metabolism: 1, 1
- ICIT transport: 1, 1
- Respiratory chain: 1, 1
- Laminarine Metabolism: 1, 1
- 1 2 Propanediol Catabolism: 1, 1
- Inositol Metabolism: 1, 1
- Wood Ljungadhl Pathway: 1, 0
- Nicotinate and nicotinamide metabolism: 1, 1
- Other: 1, 0
- Arabinogalactan biosynthesis: 1, 1
- Photorespiration/Glyoxylate Degredation: 1, 1
- Homogentisate Pathway: 1, 1
- Vitamin B6 metabolism: 1, 1
- Pyridoxine Metabolism: 1, 1
- Raffinose Metabolism: 1, 1
- Alternate Carbon source: 1, 0
- Secondary transporters: 1, 0
- Glycogen and sucrose metabolism: 1, 1
- Cofactor and Prosthetic Group Metabolism: 1, 3
- Thiamine metabolism: 1, 1
- Tryptophan metabolism: 1, 1

Biomass reaction Biomass reaction: 0.000215957 10-Formyltetrahydrofolate + 0.497466 L-Alanine + 0.000215957 S-Adenosyl-L-methionine + 0.286451 L-Arginine + 0.233442 L-Asparagine + 0.233442 L-Aspartate + 52.4155 ATP + 0.00504062 Calcium + 0.00504062 Chloride + 0.000557809 Coenzyme A + 9.68419e-05 Co2+ + 0.129292 CTP + 0.000686609 Cu2+ + 0.0886878 L-Cysteine + 0.0253397 DATP + 0.0261638 DCTP + 0.0261638 DGTP + 0.0253397 DTTP + 0.000215957 Flavin adenine dinucleotide oxidized + 0.00650293 Fe2+ + 0.00756142 Fe3+ + 0.254849 L-Glutamine + 0.254849 L-Glutamate + 0.59329 Glycine + 0.208303 GTP + 47.0666 H2O + 0.0917461 L-Histidine + 0.281354 L-Isoleucine + 0.189029 Potassium + 0.436303 L-Leucine + 0.332324 L-Lysine + 0.148832 L-Methionine + 0.00840103 Magnesium + 0.000215957 5,10-Methylenetetrahydrofolate + 0.000669178 Mn2+ + 9.68419e-05 Menaquinol 8 + 0.00177318 Nicotinamide adenine dinucleotide + 0.000432883 Nicotinamide adenine dinucleotide phosphate + 0.179414 L-Phenylalanine + 0.214074 L-Proline + 0.000215957 Pyridoxal 5'-phosphate + 0.000215957 Riboflavin + 0.208977 L-Serine + 0.004201 Sulfate + 0.000215957 5,6,7,8-Tetrahydrofolate + 0.000215957 Thiamine diphosphate + 0.245675 L-Threonine + 0.0550478 L-Tryptophan + 0.133541 L-Tyrosine + 0.0968419 Undecaprenyl-diphospho-N-acetylmuramoyl-(N-acetylglucosamine)-L-ala-D-glu-meso-2,6-diaminopimeloyl-D-ala-D-ala + 0.139553 UTP + 0.409798 L-Valine + 0.000330231 Zinc => 52.2462 ADP + 52.2462 H+ + 52.242 Phosphate + 0.749462 Diphosphate